MapMan bin: Chromatin organisation > DNA methylation
Species: Aegilops tauschii
Database: MapMan bin assignment (PLAZA 5.0)
Identifier: 12.5
Parent bin: Chromatin organisation
Child terms with annotated genes: Chromatin organisation > DNA methylation > RNA-directed DNA methylation (RdDM) pathway (58); Chromatin organisation > DNA methylation > RNA-independent DNA methylation (15); Chromatin organisation > DNA methylation > ROS1-mediated DNA demethylation (9); Chromatin organisation > DNA methylation > cytosine methylation reader activities (7)

Chromatin organisation > DNA methylation > RNA-directed DNA methylation (RdDM) pathway (58):
- AET3Gv20834100
- AET0Gv20022300
- AET1Gv20926200
- AET3Gv20928700
- AET2Gv20169100
- AET3Gv20749300
- AET1Gv20872500
- AET2Gv20498100
- AET1Gv20087100
- AET3Gv20478600
- AET7Gv20006500
- AET7Gv20575100
- AET6Gv21013800
- AET4Gv20485900
- AET3Gv20760700
- AET6Gv20834300
- AET4Gv20682800
- AET4Gv20278800
- AET1Gv20414500
- AET3Gv20544700
- AET5Gv20415500
- AET1Gv20730000
- AET1Gv20461200
- AET3Gv21016200
- AET0Gv20022900
- AET7Gv20755300
- AET7Gv20860500
- AET1Gv20256600
- AET5Gv20776600
- AET7Gv21291500
- AET4Gv20521700
- AET4Gv20871700
- AET1Gv20098600
- AET4Gv20879900
- AET2Gv20615600
- AET3Gv20368500
- AET7Gv20957300
- AET7Gv20984500
- AET1Gv21048600
- AET2Gv20377900
- AET5Gv20367700
- AET3Gv20359800
- AET7Gv20582900
- AET5Gv20323300
- AET7Gv21201700
- AET4Gv20585400
- AET5Gv20732600
- AET3Gv20386300
- AET4Gv20248700
- AET3Gv20858100
- AET1Gv20784200
- AET0Gv20023000
- AET4Gv20785600
- AET3Gv20549400
- AET2Gv20570200
- AET5Gv20573400
- AET4Gv20683800
- AET3Gv21025600

Chromatin organisation > DNA methylation > RNA-independent DNA methylation (15):
AET7Gv20596100, AET6Gv20987300, AET4Gv20111900, AET4Gv20054500, AET4Gv20587800, AET2Gv20687400, AET3Gv20596800, AET2Gv21280300, AET4Gv20518000, AET2Gv20352200, AET0Gv20030600, AET7Gv21326800, AET2Gv20827100, AET5Gv20695500, AET6Gv20933100

Chromatin organisation > DNA methylation > ROS1-mediated DNA demethylation (9):
AET1Gv20667600, AET1Gv20838000, AET2Gv20690000, AET2Gv20968700, AET2Gv21295400, AET3Gv20048800, AET3Gv20533500, AET5Gv20424300, AET6Gv20395900

Chromatin organisation > DNA methylation > cytosine methylation reader activities (7):
AET5Gv20872500, AET1Gv20614900, AET7Gv20615700, AET7Gv20616200, AET5Gv20636200, AET7Gv21012300, AET5Gv20092400
